Organism: Chamaesiphon minutus PCC 6605, genome GCF_000317145.1 (Cyanobacteriota); 9 of 11 orthologous groups of one pathway present.

- PrsA, Phosphoribosylpyrophosphate synthetase (COG0462; EC 2.7.6.1): CHA6605_RS26570 (WP_015162465.1, 329 aa)
  D-ribose 5-phosphate + ATP = 5-phospho-alpha-D-ribose 1-diphosphate + AMP + H(+)
- HisG, ATP phosphoribosyltransferase (COG0040; EC 2.4.2.17): CHA6605_RS13750 (WP_015160049.1, 216 aa)
  1-(5-phospho-beta-D-ribosyl)-ATP + diphosphate = 5-phospho-alpha-D-ribose 1-diphosphate + ATP
- HisI2, Phosphoribosyl-ATP pyrophosphohydrolase (COG0140; EC 3.6.1.31): CHA6605_RS20150 (WP_015161235.1, 216 aa)
  1-(5-phospho-beta-D-ribosyl)-ATP + H2O = 1-(5-phospho-beta-D-ribosyl)-5'-AMP + diphosphate + H(+)
- HisI1, Phosphoribosyl-AMP cyclohydrolase (COG0139; EC 3.5.4.19): CHA6605_RS20150 (WP_015161235.1, 216 aa)
  1-(5-phospho-beta-D-ribosyl)-5'-AMP + H2O = 1-(5-phospho-beta-D-ribosyl)-5-[(5-phospho-beta-D-ribosylamino)methylideneamino]imidazole-4-carboxamide
- HisA, Phosphoribosylformimino-5-aminoimidazole carboxamide ribonucleotide (ProFAR) isomerase (COG0106; EC 5.3.1.16): CHA6605_RS20005 (WP_015161206.1, 263 aa)
  1-(5-phospho-beta-D-ribosyl)-5-[(5-phospho-beta-D-ribosylamino)methylideneamino]imidazole-4-carboxamide = 5-[(5-phospho-1-deoxy-D-ribulos-1-ylimino)methylamino]-1-(5-phospho-beta-D-ribosyl)imidazole-4-carboxamide
- HisF, Imidazole glycerol-phosphate, synthase subunit (COG0107; EC 4.3.2.10): CHA6605_RS12980 (WP_015159899.1, 255 aa)
  5-[(5-phospho-1-deoxy-D-ribulos-1-ylimino)methylamino]-1-(5-phospho-beta-D-ribosyl)imidazole-4-carboxamide + L-glutamine = D-erythro-1-(imidazol-4-yl)glycerol 3-phosphate + 5-amino-1-(5-phospho-beta-D-ribosyl)imidazole-4-carboxamide + L-glutamate + H(+)
- HisH, Imidazole glycerol-phosphate synthase, glutamine amidotransferase subunit (COG0118; EC 4.3.2.10): CHA6605_RS22485 (WP_015161676.1, 209 aa)
  5-[(5-phospho-1-deoxy-D-ribulos-1-ylimino)methylamino]-1-(5-phospho-beta-D-ribosyl)imidazole-4-carboxamide + L-glutamine = D-erythro-1-(imidazol-4-yl)glycerol 3-phosphate + 5-amino-1-(5-phospho-beta-D-ribosyl)imidazole-4-carboxamide + L-glutamate + H(+)
- HisB2, Imidazole glycerol-phosphate dehydratase (COG0131; EC 4.2.1.19): CHA6605_RS21210 (WP_015161436.1, 213 aa)
  D-erythro-1-(imidazol-4-yl)glycerol 3-phosphate = 3-(imidazol-4-yl)-2-oxopropyl phosphate + H2O
- HisD, Histidinol dehydrogenase (COG0141; EC 1.1.1.23): CHA6605_RS19470 (WP_015161108.1, 442 aa)
  L-histidinol + 2 NAD(+) + H2O = L-histidine + 2 NADH + 3 H(+)
Not found in this genome: HisB1/GmhB (COG0241), HIS2 (COG1387)

Pathway or system: Histidine biosynthesis.
